Cagra.4006s0026 targets
Capsella grandiflora, PlantRegMap

Method: promoter scan with the factor's binding motif, no further support

Genes with the motif in their promoter (109):
Cagra.0004s0001, Cagra.0026s0005, Cagra.0086s0015, Cagra.0182s0001, Cagra.0202s0035, Cagra.0228s0011, Cagra.0301s0086, Cagra.0301s0087, Cagra.0301s0088, Cagra.0342s0044, Cagra.0352s0028, Cagra.0380s0044, Cagra.0402s0056, Cagra.0483s0025, Cagra.0483s0026, Cagra.0483s0054, Cagra.0495s0046, Cagra.0534s0017, Cagra.0549s0001, Cagra.0567s0016, Cagra.0568s0104, Cagra.0568s0131, Cagra.0568s0171, Cagra.0596s0046, Cagra.0596s0047,
Cagra.0645s0028, Cagra.0684s0032, Cagra.0686s0086, Cagra.0690s0032, Cagra.0690s0033, Cagra.0799s0026, Cagra.0824s0046, Cagra.0917s0024, Cagra.0926s0078, Cagra.1004s0002, Cagra.1013s0032, Cagra.1060s0005, Cagra.1080s0017, Cagra.11216s0003, Cagra.11403s0001, Cagra.1189s0013, Cagra.11905s0001, Cagra.1194s0049, Cagra.1225s0073, Cagra.1232s0009, Cagra.12385s0007, Cagra.12428s0001, Cagra.12556s0001, Cagra.13424s0007, Cagra.1361s0028,
Cagra.1365s0024, Cagra.1390s0019, Cagra.1390s0020, Cagra.1398s0013, Cagra.1398s0014, Cagra.1410s0002, Cagra.1508s0132, Cagra.1561s0017, Cagra.1561s0026, Cagra.1561s0066, Cagra.1619s0006, Cagra.1629s0074, Cagra.1629s0092, Cagra.1642s0027, Cagra.1670s0015, Cagra.1744s0010, Cagra.1961s0048, Cagra.1961s0088, Cagra.1968s0046, Cagra.1968s0054, Cagra.1968s0151, Cagra.20130s0001, Cagra.20387s0001, Cagra.2117s0050, Cagra.2117s0051,
Cagra.2151s0003, Cagra.2171s0009, Cagra.2179s0034, Cagra.2238s0020, Cagra.2252s0010, Cagra.2381s0006, Cagra.2494s0004, Cagra.2519s0048, Cagra.2625s0008, Cagra.26302s0002, Cagra.26668s0001, Cagra.2848s0040, Cagra.3373s0054, Cagra.3392s0004, Cagra.3418s0012, Cagra.3501s0051, Cagra.3501s0117, Cagra.3528s0004, Cagra.3652s0002, Cagra.3706s0022, Cagra.3706s0023, Cagra.3855s0001, Cagra.3992s0001, Cagra.4003s0044, Cagra.4006s0011,
Cagra.4044s0002, Cagra.4190s0008, Cagra.4348s0009, Cagra.4395s0061, Cagra.4395s0091, Cagra.5249s0018, Cagra.6011s0023, Cagra.6160s0010, Cagra.9356s0001
